Terpenoid backbone biosynthesis - Neorhizobium galegae bv. officinalis bv. officinalis HAMBI 1141
KEGG pathway ngl00900
Organism: Neorhizobium galegae bv. officinalis bv. officinalis HAMBI 1141 (Prokaryotes > Bacteria > Alphaproteobacteria > Neorhizobium)
Derived from the reference map by orthology, which does not show that the pathway is active here.
Class: Metabolism > Metabolism of terpenoids and polyketides

Terpenoids, also known as isoprenoids, are a large class of natural products consisting of isoprene (C5) units. There are two biosynthetic pathways, the mevalonate pathway and the non-mevalonate pathway or the MEP/DOXP pathway, for the terpenoid building blocks: isopentenyl diphosphate (IPP) and dimethylallyl diphosphate (DMAPP). The action of prenyltransferases then generates higher-order building blocks: geranyl diphosphate (GPP), farsenyl diphosphate (FPP), and geranylgeranyl diphosphate (GGPP), which are the precursors of monoterpenoids (C10), sesquiterpenoids (C15), and diterpenoids (C20), respectively. Condensation of these building blocks gives rise to the precursors of sterols (C30) and carotenoids (C40). The MEP/DOXP pathway is absent in higher animals and fungi, but in green plants the MEP/DOXP and mevalonate pathways co-exist in separate cellular compartments. The MEP/DOXP pathway, operating in the plastids, is responsible for the formation of essential oil monoterpenes and linalyl acetate, some sesquiterpenes, diterpenes, and carotenoids and phytol. The mevalonate pathway, operating in the cytosol, gives rise to triterpenes, sterols, and most sesquiterpenes.

[C5 isoprenoid biosynthesis, non-mevalonate pathway (module M00096, partly present)]
(1) D-Glyceraldehyde 3-phosphate + Pyruvate <=> 1-Deoxy-D-xylulose 5-phosphate. Pyruvate + D-Glyceraldehyde 3-phosphate <=> 1-Deoxy-D-xylulose 5-phosphate + CO2 (R05636, EC 2.2.1.7). Catalysed by 1-deoxy-D-xylulose-5-phosphate synthase: RG1141_CH05520.
(2) 1-Deoxy-D-xylulose 5-phosphate => 2-C-Methyl-D-erythritol 4-phosphate. 2-C-Methyl-D-erythritol 4-phosphate + NADP+ <=> 1-Deoxy-D-xylulose 5-phosphate + NADPH + H+ (R05688, EC 1.1.1.267). Catalysed by 1-deoxy-D-xylulose-5-phosphate reductoisomerase: RG1141_CH35690.
(3) 2-C-Methyl-D-erythritol 4-phosphate => 4-(Cytidine 5'-diphospho)-2-C-methyl-D-erythritol. 2-C-Methyl-D-erythritol 4-phosphate + CTP <=> 4-(Cytidine 5'-diphospho)-2-C-methyl-D-erythritol + Diphosphate (R05633, EC 2.7.7.60). Catalysed by 2-C-methyl-D-erythritol 4-phosphate cytidylyltransferase / 2-C-methyl-D-erythritol 2,4-cyclodiphosphate synthase: RG1141_CH15650.
(4) 4-(Cytidine 5'-diphospho)-2-C-methyl-D-erythritol => 2-Phospho-4-(cytidine 5'-diphospho)-2-C-methyl-D-erythritol. 4-(Cytidine 5'-diphospho)-2-C-methyl-D-erythritol + ATP <=> 2-Phospho-4-(cytidine 5'-diphospho)-2-C-methyl-D-erythritol + ADP (R05634, EC 2.7.1.148). Catalysed by 4-diphosphocytidyl-2-C-methyl-D-erythritol kinase: RG1141_CH05010.
(5) 2-Phospho-4-(cytidine 5'-diphospho)-2-C-methyl-D-erythritol => 2-C-Methyl-D-erythritol 2,4-cyclodiphosphate. 2-Phospho-4-(cytidine 5'-diphospho)-2-C-methyl-D-erythritol <=> 2-C-Methyl-D-erythritol 2,4-cyclodiphosphate + CMP (R05637, EC 4.6.1.12). Catalysed by 2-C-methyl-D-erythritol 4-phosphate cytidylyltransferase / 2-C-methyl-D-erythritol 2,4-cyclodiphosphate synthase: RG1141_CH15650.
(6) 2-C-Methyl-D-erythritol 2,4-cyclodiphosphate => 1-Hydroxy-2-methyl-2-butenyl 4-diphosphate. 2-C-Methyl-D-erythritol 2,4-cyclodiphosphate + 2 Reduced ferredoxin <=> 1-Hydroxy-2-methyl-2-butenyl 4-diphosphate + H2O + 2 Oxidized ferredoxin (R08689, EC 1.17.7.1). Catalysed by (E)-4-hydroxy-3-methylbut-2-enyl-diphosphate synthase: RG1141_CH37460. Alternatively: 1-Hydroxy-2-methyl-2-butenyl 4-diphosphate + H2O + Oxidized flavodoxin <=> 2-C-Methyl-D-erythritol 2,4-cyclodiphosphate + Reduced flavodoxin (R10859, EC 1.17.7.3). Catalysed by (E)-4-hydroxy-3-methylbut-2-enyl-diphosphate synthase: RG1141_CH37460.
(7) 1-Hydroxy-2-methyl-2-butenyl 4-diphosphate => Isopentenyl diphosphate. 1-Hydroxy-2-methyl-2-butenyl 4-diphosphate + 2 Reduced ferredoxin + 2 H+ <=> Isopentenyl diphosphate + 2 Oxidized ferredoxin + H2O (R05884, EC 1.17.7.4). Catalysed by 4-hydroxy-3-methylbut-2-en-1-yl diphosphate reductase: RG1141_CH06120.
(8) Isopentenyl diphosphate <=> Dimethylallyl diphosphate. Reaction R01123. No gene is listed for this step.

[C10-C20 isoprenoid biosynthesis, bacteria (module M00364, partly present)]
(1) Dimethylallyl diphosphate + Isopentenyl diphosphate => Geranyl diphosphate. Dimethylallyl diphosphate + Isopentenyl diphosphate <=> Diphosphate + Geranyl diphosphate (R01658, EC 2.5.1.1). Catalysed by farnesyl diphosphate synthase: RG1141_CH37420.
(2) Geranyl diphosphate + Isopentenyl diphosphate => trans,trans-Farnesyl diphosphate. Geranyl diphosphate + Isopentenyl diphosphate <=> Diphosphate + trans,trans-Farnesyl diphosphate (R02003, EC 2.5.1.10). Catalysed by farnesyl diphosphate synthase: RG1141_CH37420.
(3) trans,trans-Farnesyl diphosphate + Isopentenyl diphosphate => Geranylgeranyl diphosphate. Reaction R02061. No gene is listed for this step.

[Further reactions]
- Acetyl-CoA <=> Acetoacetyl-CoA. 2 Acetyl-CoA <=> CoA + Acetoacetyl-CoA (R00238, EC 2.3.1.9). Catalysed by acetyl-CoA C-acetyltransferase: RG1141_CH21900, RG1141_CH37360, RG1141_CH37680, RG1141_PA05180.
- trans-Anhydromevalonate 5-phosphate => Isopentenyl phosphate. trans-Anhydromevalonate 5-phosphate <=> Isopentenyl phosphate + CO2 (R12895, EC 4.1.1.126). Catalysed by flavin prenyltransferase: ubiG (RG1141_PA00550).
- 1-Hydroxy-2-methyl-2-butenyl 4-diphosphate => Dimethylallyl diphosphate. Dimethylallyl diphosphate + 2 Oxidized ferredoxin + H2O <=> 1-Hydroxy-2-methyl-2-butenyl 4-diphosphate + 2 Reduced ferredoxin + 2 H+ (R08210, EC 1.17.7.4). Catalysed by 4-hydroxy-3-methylbut-2-en-1-yl diphosphate reductase: RG1141_CH06120.
- trans,trans-Farnesyl diphosphate => di-trans,poly-cis-Undecaprenyl diphosphate. trans,trans-Farnesyl diphosphate + 8 Isopentenyl diphosphate <=> di-trans,poly-cis-Undecaprenyl diphosphate + 8 Diphosphate (R06447, EC 2.5.1.31). Catalysed by undecaprenyl diphosphate synthase: RG1141_CH15370.
- trans,trans-Farnesyl diphosphate => all-trans-Octaprenyl diphosphate. trans,trans-Farnesyl diphosphate + 5 Isopentenyl diphosphate <=> all-trans-Octaprenyl diphosphate + 5 Diphosphate (R09248, EC 2.5.1.90). Catalysed by octaprenyl-diphosphate synthase: RG1141_CH05030.

[Compounds on the reference map, across all species]
Pyruvate; Acetyl-CoA; D-Glyceraldehyde 3-phosphate; Isopentenyl diphosphate; Dimethylallyl diphosphate; Acetoacetyl-CoA; Geranyl diphosphate; Geranylgeranyl diphosphate; (S)-3-Hydroxy-3-methylglutaryl-CoA; (R)-Mevalonate; trans,trans-Farnesyl diphosphate; (R)-5-Phosphomevalonate; (2E,6E)-Farnesol; (R)-5-Diphosphomevalonate; all-trans-Hexaprenyl diphosphate; cis-1,4-Polyisoprene; 2-trans,6-trans-Farnesal; all-trans-Nonaprenyl diphosphate; all-trans-Octaprenyl diphosphate; all-trans-Heptaprenyl diphosphate; Protein C-terminal S-farnesyl-L-cysteine; di-trans,poly-cis-Undecaprenyl diphosphate; Protein C-terminal S-farnesyl-L-cysteine methyl ester; Phytyl diphosphate; ditrans,polycis-Polyprenyl diphosphate; Polyprenol; 2-C-Methyl-D-erythritol 4-phosphate; 4-(Cytidine 5'-diphospho)-2-C-methyl-D-erythritol; 2-Phospho-4-(cytidine 5'-diphospho)-2-C-methyl-D-erythritol; 1-Deoxy-D-xylulose 5-phosphate; 2-C-Methyl-D-erythritol 2,4-cyclodiphosphate; 1-Hydroxy-2-methyl-2-butenyl 4-diphosphate; Isoprene; 2-cis,6-trans-Farnesyl diphosphate; all-trans-Decaprenyl diphosphate; trans,octacis-Decaprenyl diphosphate; Farnesylcysteine; 2-cis,6-cis-Farnesyl diphosphate; tritrans,heptacis-Undecaprenyl diphosphate; trans,polycis-Polyprenyl diphosphate; S-Farnesyl protein; trans,trans-Farnesyl phosphate; Isopentenyl phosphate; (R)-Mevalonate 3-phosphate; (R)-Mevalonate 3,5-bisphosphate; trans-Anhydromevalonate 5-phosphate

[Related pathways]
- Glycolysis / Gluconeogenesis; Ubiquinone and other terpenoid-quinone biosynthesis; Cysteine and methionine metabolism; Carotenoid biosynthesis
